A KEGG organism pathway
Organism: Corynebacterium lehmanniae WGS1525
Derived from the reference map by orthology, which does not show that the pathway is active here.
Only part of this genome's gene assignments is listed here.

## Reactions
- NADP+ => NADPH. 6-Phospho-D-gluconate + NADP+ <=> D-Ribulose 5-phosphate + CO2 + NADPH + H+ (R01528, EC 1.1.1.44). Catalysed by 6-phosphogluconate dehydrogenase: gndA (ACF3NP_04170).

This pathway is Glutathione metabolism - Corynebacterium lehmanniae WGS1525.
KEGG pathway cleh00480
Class: Metabolism > Metabolism of other amino acids
